Steroid biosynthesis - Mesocricetus auratus (golden hamster)
KEGG pathway maua00100
Organism: Mesocricetus auratus (golden hamster) (Eukaryotes > Animals > Mammals > Rodents)
Projected from a reference pathway through KEGG orthologs, so not all of it need apply to this organism.
Class: Metabolism > Lipid metabolism

Cholesterol biosynthesis, FPP => cholesterol (module M00101, complete in this genome)
Step 1: trans,trans-Farnesyl diphosphate => Presqualene diphosphate. 2 trans,trans-Farnesyl diphosphate <=> Diphosphate + Presqualene diphosphate (R00702, EC 2.5.1.21). Catalysed by farnesyl-diphosphate farnesyltransferase: Fdft1 (101843686).
Step 2: Presqualene diphosphate => Squalene. Presqualene diphosphate + NADPH + H+ <=> Diphosphate + Squalene + NADP+ (R02872, EC 2.5.1.21). Catalysed by farnesyl-diphosphate farnesyltransferase: Fdft1.
Step 3: Squalene => (S)-2,3-Epoxysqualene. Squalene + Oxygen + [Reduced NADPH---hemoprotein reductase] <=> (S)-2,3-Epoxysqualene + [Oxidized NADPH---hemoprotein reductase] + H2O (R02874, EC 1.14.14.17). Catalysed by squalene monooxygenase: Sqle (101828754).
Step 4: (S)-2,3-Epoxysqualene <=> Lanosterol (R03199, EC 5.4.99.7). Catalysed by lanosterol synthase: Lss (101839557).
Step 5: Lanosterol => 4,4-Dimethyl-5alpha-cholesta-8,14,24-trien-3beta-ol. Lanosterol + 3 [Reduced NADPH---hemoprotein reductase] + 3 Oxygen <=> 4,4-Dimethyl-5alpha-cholesta-8,14,24-trien-3beta-ol + Formate + 3 [Oxidized NADPH---hemoprotein reductase] + 4 H2O (R05640, EC 1.14.14.154). Catalysed by sterol 14alpha-demethylase: 101826047.
Step 6: 4,4-Dimethyl-5alpha-cholesta-8,14,24-trien-3beta-ol => 14-Demethyllanosterol. 14-Demethyllanosterol + NADP+ <=> 4,4-Dimethyl-5alpha-cholesta-8,14,24-trien-3beta-ol + NADPH + H+ (R05639, EC 1.3.1.70). Catalysed by Delta14-sterol reductase: Tm7sf2 (101824117); Delta14-sterol reductase (lamin-B receptor): Lbr (101831332).
Step 7: 14-Demethyllanosterol => 4alpha-Methylzymosterol-4-carboxylate. 14-Demethyllanosterol + 6 Ferrocytochrome b5 + 3 Oxygen + 6 H+ <=> 4alpha-Methylzymosterol-4-carboxylate + 6 Ferricytochrome b5 + 4 H2O (R07509, EC 1.14.18.9). Catalysed by methylsterol monooxygenase: Msmo1 (101837970).
Step 8: 4alpha-Methylzymosterol-4-carboxylate => 3-Keto-4-methylzymosterol. 4alpha-Methylzymosterol-4-carboxylate + NADP+ <=> 3-Keto-4-methylzymosterol + NADPH + H+ + CO2 (R07494, EC 1.1.1.170). Catalysed by sterol-4alpha-carboxylate 3-dehydrogenase (decarboxylating): Nsdhl (101826427).
Step 9: 3-Keto-4-methylzymosterol => 4alpha-Methylzymosterol. 3-Keto-4-methylzymosterol + NADPH + H+ <=> 4alpha-Methylzymosterol + NADP+ (R07495, EC 1.1.1.270). Catalysed by 17beta-estradiol 17-dehydrogenase / 3beta-hydroxysteroid 3-dehydrogenase: Hsd17b7 (101836885).
Step 10: 4alpha-Methylzymosterol => 4alpha-Carboxy-5alpha-cholesta-8,24-dien-3beta-ol. 4alpha-Methylzymosterol + 6 Ferrocytochrome b5 + 3 Oxygen + 6 H+ <=> 4alpha-Carboxy-5alpha-cholesta-8,24-dien-3beta-ol + 6 Ferricytochrome b5 + 4 H2O (R12403, EC 1.14.18.9). Catalysed by methylsterol monooxygenase: Msmo1.
Step 11: 4alpha-Carboxy-5alpha-cholesta-8,24-dien-3beta-ol => Zymosterone. 4alpha-Carboxy-5alpha-cholesta-8,24-dien-3beta-ol + NADP+ <=> Zymosterone + NADPH + H+ + CO2 (R12404, EC 1.1.1.170). Catalysed by sterol-4alpha-carboxylate 3-dehydrogenase (decarboxylating): Nsdhl.
Step 12: Zymosterone => Zymosterol. Zymosterone + NADPH + H+ <=> Zymosterol + NADP+ (R12405, EC 1.1.1.270). Catalysed by 17beta-estradiol 17-dehydrogenase / 3beta-hydroxysteroid 3-dehydrogenase: Hsd17b7.
Step 13: Zymosterol <=> 5alpha-Cholest-8-en-3beta-ol. Zymosterol + NADPH + H+ <=> 5alpha-Cholest-8-en-3beta-ol + NADP+ (R07498, EC 1.3.1.72). Catalysed by Delta24-sterol reductase: Dhcr24 (101843861).
Step 14: 5alpha-Cholest-8-en-3beta-ol => Lathosterol. Lathosterol <=> 5alpha-Cholest-8-en-3beta-ol (R03353, EC 5.3.3.5). Catalysed by cholestenol Delta-isomerase: Ebp (101824914).
Step 15: Lathosterol => 7-Dehydrocholesterol. Lathosterol + 2 Ferrocytochrome b5 + Oxygen + 2 H+ <=> 7-Dehydrocholesterol + 2 Ferricytochrome b5 + 2 H2O (R07215, EC 1.14.19.20). Catalysed by Delta7-sterol 5-desaturase: Sc5d (101823983).
Step 16: 7-Dehydrocholesterol => Cholesterol. Cholesterol + NAD+ <=> 7-Dehydrocholesterol + NADH + H+ (R01451, EC 1.3.1.21). Catalysed by 7-dehydrocholesterol reductase: Dhcr7 (101841305). Alternatively: Cholesterol + NADP+ <=> 7-Dehydrocholesterol + NADPH + H+ (R01456, EC 1.3.1.21). Catalysed by 7-dehydrocholesterol reductase: Dhcr7.

Cholecalciferol biosynthesis (module M00103, complete in this genome)
Step 1: 7-Dehydrocholesterol => Vitamin D3. 7-Dehydrocholesterol + hn <=> Vitamin D3 (R03311). Non-enzymatic.
Step 2: Vitamin D3 => Calcidiol. Calcidiol + [Oxidized NADPH---hemoprotein reductase] + H2O <=> Vitamin D3 + [Reduced NADPH---hemoprotein reductase] + Oxygen (R03611, EC 1.14.14.24). Catalysed by vitamin D 25-hydroxylase: 101831768.
Step 3: Calcidiol => Calcitriol. Calcidiol + 2 Reduced adrenal ferredoxin + 2 H+ + Oxygen <=> Calcitriol + Oxidized adrenal ferredoxin + H2O (R03610, EC 1.14.15.18). Catalysed by calcidiol 1-monooxygenase (25-hydroxyvitamin D3 1alpha-hydroxylase): 101840476.

Further reactions
  Obtusifoliol => 4alpha-Methyl-5alpha-ergosta-8,14,24(28)-trien-3beta-ol. Obtusifoliol + 3 [Reduced NADPH---hemoprotein reductase] + 3 Oxygen <=> 4alpha-Methyl-5alpha-ergosta-8,14,24(28)-trien-3beta-ol + Formate + 3 [Oxidized NADPH---hemoprotein reductase] + 4 H2O (R05731, EC 1.14.14.154). Catalysed by sterol 14alpha-demethylase: 101826047.
  4alpha-Methyl-5alpha-ergosta-8,14,24(28)-trien-3beta-ol => 4alpha-Methylfecosterol. 4alpha-Methyl-5alpha-ergosta-8,14,24(28)-trien-3beta-ol + NADPH + H+ <=> 4alpha-Methylfecosterol + NADP+ (R07483, EC 1.3.1.70). Catalysed by Delta14-sterol reductase: Tm7sf2.
  4alpha-Methylfecosterol <=> 24-Methylenelophenol (R07484, EC 5.3.3.5). Catalysed by cholestenol Delta-isomerase: Ebp.
  Delta7-Avenasterol => 5-Dehydroavenasterol. Delta7-Avenasterol + 2 Ferrocytochrome b5 + Oxygen + 2 H+ <=> 5-Dehydroavenasterol + 2 Ferricytochrome b5 + 2 H2O (R07486, EC 1.14.19.20). Catalysed by Delta7-sterol 5-desaturase: Sc5d.
  5-Dehydroavenasterol <=> Isofucosterol (R07487, EC 1.3.1.21). Catalysed by 7-dehydrocholesterol reductase: Dhcr7.
  Isofucosterol => beta-Sitosterol. Isofucosterol + NADPH + H+ <=> beta-Sitosterol + NADP+ (R07488, EC 1.3.1.-). Catalysed by Delta24-sterol reductase: Dhcr24.
  Episterol => 5-Dehydroepisterol. Episterol + 2 Ferrocytochrome b5 + Oxygen + 2 H+ <=> 5-Dehydroepisterol + 2 Ferricytochrome b5 + 2 H2O (R07491, EC 1.14.19.20). Catalysed by Delta7-sterol 5-desaturase: Sc5d.
  5-Dehydroepisterol <=> 24-Methylenecholesterol (R07492, EC 1.3.1.21). Catalysed by 7-dehydrocholesterol reductase: Dhcr7.
  24-Methylenecholesterol => Campesterol. 24-Methylenecholesterol + NADPH + H+ <=> Campesterol + NADP+ (R07493, EC 1.3.1.-). Catalysed by Delta24-sterol reductase: Dhcr24.
  Episterol => 5,7,24(28)-Ergostatrienol. Episterol + 2 Ferrocytochrome b5 + Oxygen + 2 H+ <=> 5,7,24(28)-Ergostatrienol + 2 Ferricytochrome b5 + 2 H2O (R07505). Catalysed by Delta7-sterol 5-desaturase: Sc5d.
  24-Methylenecholesterol => 24-epi-Campesterol. 24-Methylenecholesterol + NADPH + H+ <=> 24-epi-Campesterol + NADP+ (R11096, EC 1.3.1.-). Catalysed by Delta24-sterol reductase: Dhcr24.
  Lanosterol <=> 24,25-Dihydrolanosterol. Lanosterol + NADPH + H+ <=> 24,25-Dihydrolanosterol + NADP+ (R03689, EC 1.3.1.72). Catalysed by Delta24-sterol reductase: Dhcr24.
  Lanosterol => 4,4-Dimethyl-5alpha-cholesta-8,14,24-trien-3beta-ol. Lanosterol + 6 Reduced ferredoxin + 6 H+ + 3 Oxygen <=> 4,4-Dimethyl-5alpha-cholesta-8,14,24-trien-3beta-ol + Formate + 6 Oxidized ferredoxin + 4 H2O (R12323, EC 1.14.15.36). Catalysed by sterol 14alpha-demethylase: 101826047.
  14-Demethyllanosterol <=> 4,4-Dimethyl-5alpha-cholesta-8-en-3beta-ol. 14-Demethyllanosterol + NADPH + H+ <=> 4,4-Dimethyl-5alpha-cholesta-8-en-3beta-ol + NADP+ (R07499, EC 1.3.1.72). Catalysed by Delta24-sterol reductase: Dhcr24.
  Zymosterol <=> 5alpha-Cholesta-7,24-dien-3beta-ol (R04804, EC 5.3.3.5). Catalysed by cholestenol Delta-isomerase: Ebp.
  7-Dehydrodesmosterol <=> 7-Dehydrocholesterol. 7-Dehydrodesmosterol + NADPH + H+ <=> 7-Dehydrocholesterol + NADP+ (R07507, EC 1.3.1.72). Catalysed by Delta24-sterol reductase: Dhcr24.
  Lathosterol <=> 5alpha-Cholesta-7,24-dien-3beta-ol. Lathosterol + NADP+ <=> 5alpha-Cholesta-7,24-dien-3beta-ol + NADPH + H+ (R05703, EC 1.3.1.72). Catalysed by Delta24-sterol reductase: Dhcr24.
  Cholesterol <=> Desmosterol. Cholesterol + NADP+ <=> Desmosterol + H+ + NADPH (R01457, EC 1.3.1.72). Catalysed by Delta24-sterol reductase: Dhcr24.
  Cholesterol <=> Cholesterol ester. Acyl-CoA + Cholesterol <=> CoA + Cholesterol ester (R01461, EC 2.3.1.26). Catalysed by sterol O-acyltransferase: Soat1 (101835581), Soat2 (101839263).
  Cholesterol ester => Cholesterol. Cholesterol ester + H2O <=> Cholesterol + Fatty acid (R01462, EC 3.1.1.13). Catalysed by lysosomal acid lipase/cholesteryl ester hydrolase: Lipa (101843906); bile salt-stimulated lipase: Cel (101833367).
  Calcidiol => Secalciferol. Calcidiol + 2 Reduced adrenal ferredoxin + 2 H+ + Oxygen <=> Secalciferol + 2 Oxidized adrenal ferredoxin + H2O (R09516, EC 1.14.15.16). Catalysed by vitamin D3 24-hydroxylase: 101827330.
  Calcitriol => Calcitetrol. Calcitriol + 2 Reduced adrenal ferredoxin + 2 H+ + Oxygen <=> Calcitetrol + 2 Oxidized adrenal ferredoxin + H2O (R09515, EC 1.14.15.16). Catalysed by vitamin D3 24-hydroxylase: 101827330.

Modules complete in this genome
  Cholecalciferol biosynthesis (M00103)
  Cholesterol biosynthesis, FPP => cholesterol (M00101)
